Pathway: D-Amino acid metabolism - Flavobacterium pallidum
KEGG pathway fpal00470
Organism: Flavobacterium pallidum (Prokaryotes > Bacteria > Bacteroidota > Flavobacterium)
The steps and any description are KEGG's general ones. This genome's genes are matched to them by orthology.
Class: Metabolism > Metabolism of other amino acids

Reactions
- L-Alanine <=> D-Alanine (R00401, EC 5.1.1.1). Catalysed by Alr-MurF fusion protein: HYN49_04160.
- D-Alanine => D-Alanyl-D-alanine. ATP + 2 D-Alanine <=> ADP + Orthophosphate + D-Alanyl-D-alanine (R01150, EC 6.3.2.4). Catalysed by D-alanine-D-alanine ligase: HYN49_12815.
- L-Aspartate <=> D-Aspartate (R00491, EC 5.1.1.13). Catalysed by aspartate racemase: HYN49_10680.
- D-Glutamate => UDP-N-acetylmuramoyl-L-alanyl-D-glutamate. ATP + UDP-N-acetylmuramoyl-L-alanine + D-Glutamate <=> ADP + Orthophosphate + UDP-N-acetylmuramoyl-L-alanyl-D-glutamate (R02783, EC 6.3.2.9). Catalysed by UDP-N-acetylmuramoylalanine--D-glutamate ligase: murD (HYN49_01375).
- L-Glutamate <=> D-Glutamate (R00260, EC 5.1.1.3). Catalysed by glutamate racemase: murI (HYN49_01855).
- meso-2,6-Diaminoheptanedioate => L-Lysine. meso-2,6-Diaminoheptanedioate <=> L-Lysine + CO2 (R00451, EC 4.1.1.20). Catalysed by diaminopimelate decarboxylase: lysA (HYN49_09605).

Compounds on the reference map, across all species
Pyruvate; L-Glutamate; 2-Oxoglutarate; Oxaloacetate; Glycine; L-Alanine; L-Lysine; L-Aspartate; L-Arginine; L-Glutamine; L-Serine; L-Methionine; L-Ornithine; L-Phenylalanine; Acetaldehyde; L-Cysteine; D-Alanine; Putrescine; L-Histidine; L-Proline; Phenylpyruvate; L-Threonine; D-Glutamate; D-Aspartate; 5-Aminopentanoate; 2,5-Dioxopentanoate; D-Ornithine; N-Acetyl-L-glutamate; LL-2,6-Diaminoheptanedioate; meso-2,6-Diaminoheptanedioate; UDP-N-acetylmuramoyl-L-alanyl-D-glutamate; D-Lysine; D-Serine; D-Proline; D-Arginine; D-Cysteine; D-Glutamine; D-Threonine; D-Methionine; D-Alanyl-D-alanine; 5-Amino-2-oxopentanoic acid; Hydroxyproline; 4-Methylthio-2-oxobutanoic acid; Bacitracin; Cadaverine; D-Lombricine; 5-Oxo-D-proline; D-Phenylalanine; N-Phospho-D-lombricine; 6-Amino-2-oxohexanoate; 2-Amino-4-oxopentanoic acid; cis-4-Hydroxy-D-proline; 1-Pyrroline-2-carboxylate; 5-Guanidino-2-oxopentanoate; 5-D-Glutamyl-D-glutamyl-peptide; (2R,4S)-2,4-Diaminopentanoate; O-D-Alanyl-poly(ribitol phosphate); 1-Pyrroline-4-hydroxy-2-carboxylate; D-Alanyl-alanyl-poly(glycerolphosphate); (2R,5S)-2,5-Diaminohexanoate; N-Acetyl-D-phenylalanine; 2-Amino-5-oxohexanoate; Linatine; 2-Oxo-4-hydroxy-5-aminovalerate; Pyrrole-2-carboxylate; D-Histidine; Staphylopine; (2S)-2-Amino-4-{[(1R)-1-carboxy-2-(1H-imidazol-4-yl)ethyl]amino}butanoate; N-Acetyl-D-glutamate

Related pathways
- Glycolysis / Gluconeogenesis; Citrate cycle (TCA cycle); Alanine, aspartate and glutamate metabolism; Glycine, serine and threonine metabolism; Cysteine and methionine metabolism; Lysine biosynthesis; Lysine degradation; Arginine and proline metabolism; Histidine metabolism; Phenylalanine metabolism; Peptidoglycan biosynthesis; Pyruvate metabolism
